Lipoprotein biosynthesis (N-acyl transfer) in Streptomyces clavuligerus

Class: Protein modification. Proteins placed by automatic annotation (unreviewed entries).

Member: apolipoprotein N-acyltransferase (EC 2.3.1.269). Genes: lnt (SCLAV_0579, E2PU36), lnt (SCLAV_0265, E2Q794)
  N-terminal S-1,2-diacyl-sn-glyceryl-L-cysteinyl-[lipoprotein] + a glycerophospholipid = N-acyl-S-1,2-diacyl-sn-glyceryl-L-cysteinyl-[lipoprotein] + a 2-acyl-sn-glycero-3-phospholipid + H(+) [RHEA:48228]
